# Folate biosynthesis - Aggregatibacter aphrophilus W10433
KEGG pathway aaz00790
Organism: Aggregatibacter aphrophilus W10433 (Prokaryotes > Bacteria > other Gammaproteobacteria > Aggregatibacter)
Genes are placed on KEGG's reference pathway by orthology. The organism may not use every step.
Class: Metabolism > Metabolism of cofactors and vitamins

## Tetrahydrofolate biosynthesis, GTP => THF (module M00126, complete in this genome)
(1) GTP => Formamidopyrimidine nucleoside triphosphate. GTP + H2O <=> Formamidopyrimidine nucleoside triphosphate (R00428, EC 3.5.4.16). Catalysed by GTP cyclohydrolase IA: folE (ADJ80_08630).
(2) Formamidopyrimidine nucleoside triphosphate => 2,5-Diaminopyrimidine nucleoside triphosphate. Formamidopyrimidine nucleoside triphosphate + H2O <=> 2,5-Diaminopyrimidine nucleoside triphosphate + Formate (R05046, EC 3.5.4.16). Catalysed by GTP cyclohydrolase IA: folE.
(3) 2,5-Diaminopyrimidine nucleoside triphosphate <=> 2,5-Diamino-6-(5'-triphosphoryl-3',4'-trihydroxy-2'-oxopentyl)-amino-4-oxopyrimidine (R05048, EC 3.5.4.16). Catalysed by GTP cyclohydrolase IA: folE.
(4) 2,5-Diamino-6-(5'-triphosphoryl-3',4'-trihydroxy-2'-oxopentyl)-amino-4-oxopyrimidine => 7,8-Dihydroneopterin 3'-triphosphate. 7,8-Dihydroneopterin 3'-triphosphate + H2O <=> 2,5-Diamino-6-(5'-triphosphoryl-3',4'-trihydroxy-2'-oxopentyl)-amino-4-oxopyrimidine (R04639, EC 3.5.4.16). Catalysed by GTP cyclohydrolase IA: folE.
(5) 7,8-Dihydroneopterin 3'-triphosphate => Dihydroneopterin phosphate. 7,8-Dihydroneopterin 3'-triphosphate + H2O <=> Dihydroneopterin phosphate + Diphosphate (R04638, EC 3.6.1.67). Catalysed by dihydroneopterin triphosphate diphosphatase: ADJ80_10670.
(6) Dihydroneopterin phosphate => 7,8-Dihydroneopterin. Reaction R04621. No gene is listed for this step.
(7) 7,8-Dihydroneopterin => 6-(Hydroxymethyl)-7,8-dihydropterin. 7,8-Dihydroneopterin <=> Glycolaldehyde + 6-(Hydroxymethyl)-7,8-dihydropterin (R03504, EC 4.1.2.25). Catalysed by 7,8-dihydroneopterin aldolase/epimerase/oxygenase: ADJ80_04460.
(8) 6-(Hydroxymethyl)-7,8-dihydropterin => 6-Hydroxymethyl-7,8-dihydropterin diphosphate. ATP + 6-(Hydroxymethyl)-7,8-dihydropterin <=> AMP + 6-Hydroxymethyl-7,8-dihydropterin diphosphate (R03503, EC 2.7.6.3). Catalysed by 2-amino-4-hydroxy-6-hydroxymethyldihydropteridine diphosphokinase: ADJ80_08815.
(9) From the product of step 7: 6-(Hydroxymethyl)-7,8-dihydropterin => Dihydropteroate. 6-(Hydroxymethyl)-7,8-dihydropterin + 4-Aminobenzoate <=> Dihydropteroate + H2O (R03066, EC 2.5.1.15). Catalysed by dihydropteroate synthase: folP (ADJ80_09000).
(10) From the product of step 8: 6-Hydroxymethyl-7,8-dihydropterin diphosphate => Dihydropteroate. 6-Hydroxymethyl-7,8-dihydropterin diphosphate + 4-Aminobenzoate <=> Diphosphate + Dihydropteroate (R03067, EC 2.5.1.15). Catalysed by dihydropteroate synthase: folP.
(11) Dihydropteroate => Dihydrofolate. ATP + Dihydropteroate + L-Glutamate <=> ADP + Orthophosphate + Dihydrofolate (R02237, EC 6.3.2.12, 6.3.2.17). Catalysed by dihydrofolate synthase / folylpolyglutamate synthase: ADJ80_07870.
(12) Dihydrofolate <=> Tetrahydrofolate. Tetrahydrofolate + NAD+ <=> Dihydrofolate + NADH + H+ (R00936, EC 1.5.1.3). Catalysed by dihydrofolate reductase: ADJ80_00290. Alternatively: Tetrahydrofolate + NADP+ <=> Dihydrofolate + NADPH + H+ (R00939, EC 1.5.1.3). Catalysed by dihydrofolate reductase: ADJ80_00290.

## PreQ1 biosynthesis, GTP => 7-Aminomethyl-7-deazaguanine (module M00988, complete in this genome)
(1) GTP => Formamidopyrimidine nucleoside triphosphate. Reaction R00428 (folE), as in step 1 of module M00126.
(2) Formamidopyrimidine nucleoside triphosphate => 2,5-Diaminopyrimidine nucleoside triphosphate. Reaction R05046 (folE), as in step 2 of module M00126.
(3) 2,5-Diaminopyrimidine nucleoside triphosphate => 2,5-Diamino-6-(5'-triphosphoryl-3',4'-trihydroxy-2'-oxopentyl)-amino-4-oxopyrimidine. Reaction R05048 (folE), as in step 3 of module M00126.
(4) 2,5-Diamino-6-(5'-triphosphoryl-3',4'-trihydroxy-2'-oxopentyl)-amino-4-oxopyrimidine => 7,8-Dihydroneopterin 3'-triphosphate. Reaction R04639 (folE), as in step 4 of module M00126.
(5) 7,8-Dihydroneopterin 3'-triphosphate => 6-Carboxy-5,6,7,8-tetrahydropterin. 7,8-Dihydroneopterin 3'-triphosphate + H2O <=> 6-Carboxy-5,6,7,8-tetrahydropterin + Acetaldehyde + Triphosphate (R09959, EC 4.1.2.50). Catalysed by 6-pyruvoyltetrahydropterin/6-carboxytetrahydropterin synthase: ADJ80_06485.
(6) 6-Carboxy-5,6,7,8-tetrahydropterin => 7-Carboxy-7-carbaguanine. 6-Carboxy-5,6,7,8-tetrahydropterin <=> 7-Carboxy-7-carbaguanine + Ammonia (R10002, EC 4.3.99.3). Catalysed by 7-carboxy-7-deazaguanine synthase: ADJ80_06480.
(7) 7-Carboxy-7-carbaguanine => 7-Cyano-7-carbaguanine. 2 ATP + Ammonia + 7-Carboxy-7-carbaguanine <=> 2 AMP + 2 Diphosphate + 7-Cyano-7-carbaguanine (R09978, EC 6.3.4.20). Catalysed by 7-cyano-7-deazaguanine synthase: ADJ80_05640.
(8) 7-Cyano-7-carbaguanine => 7-Aminomethyl-7-carbaguanine. 7-Aminomethyl-7-carbaguanine + 2 NADP+ <=> 7-Cyano-7-carbaguanine + 2 NADPH + 2 H+ (R07605, EC 1.7.1.13). Catalysed by 7-cyano-7-deazaguanine reductase: queF (ADJ80_08505).

## Molybdenum cofactor biosynthesis, GTP => molybdenum cofactor (module M00880, complete in this genome)
(1) GTP => (8S)-3',8-Cyclo-7,8-dihydroguanosine 5'-triphosphate. GTP + S-Adenosyl-L-methionine + Reduced acceptor <=> (8S)-3',8-Cyclo-7,8-dihydroguanosine 5'-triphosphate + 5'-Deoxyadenosine + L-Methionine + Acceptor (R09394, EC 4.1.99.22). Catalysed by GTP 3',8-cyclase: moaA (ADJ80_08345).
(2) (8S)-3',8-Cyclo-7,8-dihydroguanosine 5'-triphosphate => Precursor Z. (8S)-3',8-Cyclo-7,8-dihydroguanosine 5'-triphosphate + H2O <=> Precursor Z + Diphosphate (R11372, EC 4.6.1.17). Catalysed by cyclic pyranopterin monophosphate synthase: moaC (ADJ80_08340).
(3) Precursor Z => Molybdopterin. Precursor Z + 2 Thiocarboxy-[sulfur-carrier protein] <=> Molybdopterin + 2 Sulfur-carrier protein (R09395, EC 2.8.1.12). Catalysed by molybdopterin synthase catalytic subunit: moaE (ADJ80_08330).
(4) Molybdopterin => Adenylated molybdopterin. ATP + Molybdopterin <=> Diphosphate + Adenylated molybdopterin (R09726, EC 2.7.7.75). Catalysed by molybdopterin adenylyltransferase: mogA (ADJ80_00405).
(5) Adenylated molybdopterin => Molybdoenzyme molybdenum cofactor. Adenylated molybdopterin + Molybdate <=> Molybdoenzyme molybdenum cofactor + AMP + H2O (R09735, EC 2.10.1.1). Catalysed by molybdopterin molybdotransferase: ADJ80_08635.

## Further reactions
GTP => 2,5-Diamino-6-(5-phospho-D-ribosylamino)pyrimidin-4(3H)-one. GTP + 4 H2O <=> Formate + 2,5-Diamino-6-(5-phospho-D-ribosylamino)pyrimidin-4(3H)-one + 2 Orthophosphate (R00425, EC 3.5.4.25). Catalysed by GTP cyclohydrolase II: ADJ80_07375.
7,8-Dihydroneopterin 3'-triphosphate => 6-Pyruvoyltetrahydropterin. 7,8-Dihydroneopterin 3'-triphosphate <=> 6-Pyruvoyltetrahydropterin + Triphosphate (R04286, EC 4.2.3.12). Catalysed by 6-pyruvoyltetrahydropterin/6-carboxytetrahydropterin synthase: ADJ80_06485.
7,8-Dihydroneopterin => 7,8-Dihydroxanthopterin. 7,8-Dihydroneopterin + Oxygen <=> 7,8-Dihydroxanthopterin + Formate + Glycolaldehyde (R11037, EC 1.13.11.81). Catalysed by 7,8-dihydroneopterin aldolase/epimerase/oxygenase: ADJ80_04460.
7,8-Dihydroneopterin <=> 7,8-Dihydromonapterin (R11073, EC 5.1.99.8). Catalysed by 7,8-dihydroneopterin aldolase/epimerase/oxygenase: ADJ80_04460.
Dihydrofolate <=> Folate. Dihydrofolate + NAD+ <=> Folate + NADH + H+ (R02235, EC 1.5.1.3). Catalysed by dihydrofolate reductase: ADJ80_00290.
Folate => Tetrahydrofolate. Tetrahydrofolate + 2 NAD+ <=> Folate + 2 NADH + 2 H+ (R00937, EC 1.5.1.3). Catalysed by dihydrofolate reductase: ADJ80_00290.
Tetrahydrofolate <=> THF-L-glutamate. ATP + Tetrahydrofolate + L-Glutamate <=> ADP + Orthophosphate + THF-L-glutamate (R00942, EC 6.3.2.17). Catalysed by dihydrofolate synthase / folylpolyglutamate synthase: ADJ80_07870.
Folate => Tetrahydrofolate. Tetrahydrofolate + 2 NADP+ <=> Folate + 2 NADPH + 2 H+ (R00940, EC 1.5.1.3). Catalysed by dihydrofolate reductase: ADJ80_00290.
Dihydrofolate <=> Folate. Dihydrofolate + NADP+ <=> Folate + NADPH + H+ (R02236, EC 1.5.1.3). Catalysed by dihydrofolate reductase: ADJ80_00290.
7,8-Dihydrobiopterin => Tetrahydrobiopterin. Tetrahydrobiopterin + NADP+ <=> 7,8-Dihydrobiopterin + NADPH + H+ (R11765, EC 1.5.1.3). Catalysed by dihydrofolate reductase: ADJ80_00290.
Molybdoenzyme molybdenum cofactor => Guanylyl molybdenum cofactor. Molybdoenzyme molybdenum cofactor + GTP <=> Guanylyl molybdenum cofactor + Diphosphate (R11581, EC 2.7.7.77). Catalysed by molybdenum cofactor guanylyltransferase: ADJ80_02020.
Chorismate => 4-Amino-4-deoxychorismate. Chorismate + L-Glutamine <=> 4-Amino-4-deoxychorismate + L-Glutamate (R01716, EC 2.6.1.85). Catalysed by para-aminobenzoate synthetase component II: ADJ80_07540; para-aminobenzoate synthetase component I: ADJ80_07535.
4-Amino-4-deoxychorismate => 4-Aminobenzoate. 4-Amino-4-deoxychorismate <=> 4-Aminobenzoate + Pyruvate (R05553, EC 4.1.3.38). Catalysed by 4-amino-4-deoxychorismate lyase: ADJ80_07530.
THF-polyglutamate <=> THF-polyglutamate. ATP + THF-polyglutamate(n) + L-Glutamate <=> ADP + Orthophosphate + THF-polyglutamate(n+1) (R04241, EC 6.3.2.17). Catalysed by dihydrofolate synthase / folylpolyglutamate synthase: ADJ80_07870.

## Modules complete in this genome
Tetrahydrofolate biosynthesis, GTP => THF (M00126)
Molybdenum cofactor biosynthesis, GTP => molybdenum cofactor (M00880)
PreQ1 biosynthesis, GTP => 7-Aminomethyl-7-deazaguanine (M00988)
